A KEGG organism pathway
Organism: Brevundimonas albigilva (Prokaryotes > Bacteria > Alphaproteobacteria > Brevundimonas)
Genes are placed on KEGG's reference pathway by orthology. The organism may not use every step.

## Genes
* M8231_05805: beta-N-acetylhexosaminidase [K12373; EC 3.2.1.52]
* M8231_11685: alpha-L-fucosidase [K01206; EC 3.2.1.51]
* M8231_03185: glycosyl hydrolase [K01201; EC 3.2.1.45]

This pathway is Other glycan degradation - Brevundimonas albigilva.
KEGG pathway balb00511
Class: Metabolism > Glycan biosynthesis and metabolism
